Organism: Salipaludibacillus aurantiacus. Proteins placed by automatic annotation (unreviewed entries).

Sub-pathway: L-seryl-tRNA(Sec) from L-serine and tRNA(Sec)
Step 1 of 1: serine--tRNA ligase (EC 6.1.1.11). Genes: serS (SAMN05518684_12830, A0A1H9X7Z6)
  tRNA(Sec) + L-serine + ATP = L-seryl-tRNA(Sec) + AMP + diphosphate + H(+) [RHEA:42580]
  tRNA(Ser) + L-serine + ATP = L-seryl-tRNA(Ser) + AMP + diphosphate + H(+) [RHEA:12292]

Sub-pathway: selenocysteinyl-tRNA(Sec) from L-seryl-tRNA(Sec) (bacterial route)
Step 1 of 1: L-seryl-tRNA(Sec) selenium transferase (EC 2.9.1.1). Genes: selA (SAMN05518684_11627, A0A1H9WCY8)
  L-seryl-tRNA(Sec) + selenophosphate + H(+) = L-selenocysteinyl-tRNA(Sec) + phosphate [RHEA:22728]

Pathway: selenocysteinyl-tRNA(Sec) biosynthesis (aminoacyl-trna biosynthesis) in Salipaludibacillus aurantiacus.
